# Cellular respiration > tricarboxylic acid cycle > succinate dehydrogenase complex > assembly

Organism: Oryza sativa ssp. japonica
Source: MapMan bin assignment (PLAZA 5.0)

Cellular respiration > tricarboxylic acid cycle > succinate dehydrogenase complex > assembly > flavinylation factor (SDHAF2) (1):
LOC4350629

Cellular respiration > tricarboxylic acid cycle > succinate dehydrogenase complex > assembly > assembly factor (SDHAF4) (1):
- LOC4340186 (uncharacterized LOC4340186)

Identifier: 2.3.6.2
Parent bin: Cellular respiration > tricarboxylic acid cycle > succinate dehydrogenase complex
Child terms with annotated genes: Cellular respiration > tricarboxylic acid cycle > succinate dehydrogenase complex > assembly > flavinylation factor (SDHAF2) (1); Cellular respiration > tricarboxylic acid cycle > succinate dehydrogenase complex > assembly > assembly factor (SDHAF4) (1)
